# ADGRL2
Organism: Sus scrofa

Ligands in cell-cell communication lists:
1. FLRT2: listed by ConnectomeDB2025; inferred from the human pair; PMID 34581723
2. TENM2: listed by ConnectomeDB2025; inferred from the human pair; PMID 24273166
3. TENM4: listed by ConnectomeDB2025; inferred from the human pair; PMID 24273166